Pathway: Porphyrin metabolism - Podospora anserina
KEGG pathway pan00860
Organism: Podospora anserina (Eukaryotes > Fungi > Ascomycetes > Sordariomycetes)
The steps and any description are KEGG's general ones. This genome's genes are matched to them by orthology.
Class: Metabolism > Metabolism of cofactors and vitamins

Heme biosynthesis, animals and fungi, glycine => heme (module M00868, complete in this genome)
Step 1: Glycine => 5-Aminolevulinate. Succinyl-CoA + Glycine <=> 5-Aminolevulinate + CoA + CO2 (R00830, EC 2.3.1.37). Catalysed by 5-aminolevulinate synthase: PODANSg4834.
Step 2: 5-Aminolevulinate => Porphobilinogen. 2 5-Aminolevulinate <=> Porphobilinogen + 2 H2O (R00036, EC 4.2.1.24). Catalysed by porphobilinogen synthase: PODANSg7923.
Step 3: Porphobilinogen => Hydroxymethylbilane. 4 Porphobilinogen + H2O <=> Hydroxymethylbilane + 4 Ammonia (R00084, EC 2.5.1.61). Catalysed by hydroxymethylbilane synthase: PODANSg8431.
Step 4: Hydroxymethylbilane => Uroporphyrinogen III. Hydroxymethylbilane <=> Uroporphyrinogen III + H2O (R03165, EC 4.2.1.75). Catalysed by uroporphyrinogen-III synthase: PODANSg9251.
Step 5: Uroporphyrinogen III => Coproporphyrinogen III. Uroporphyrinogen III <=> Coproporphyrinogen III + 4 CO2 (R03197, EC 4.1.1.37). Catalysed by uroporphyrinogen decarboxylase: PODANSg10028.
Step 6: Coproporphyrinogen III => Protoporphyrinogen IX. Coproporphyrinogen III + Oxygen <=> Protoporphyrinogen IX + 2 CO2 + 2 H2O (R03220, EC 1.3.3.3). Catalysed by coproporphyrinogen III oxidase: PODANSg6354.
Step 7: Protoporphyrinogen IX => Protoporphyrin. Protoporphyrinogen IX + 3 Oxygen <=> Protoporphyrin + 3 Hydrogen peroxide (R03222, EC 1.3.3.4). Catalysed by protoporphyrinogen/coproporphyrinogen III oxidase: PODANSg5651.
Step 8: Protoporphyrin => Heme. Protoporphyrin + Fe2+ <=> Heme + 2 H+ (R00310, EC 4.98.1.1). Catalysed by protoporphyrin/coproporphyrin ferrochelatase: PODANSg7156.

Heme biosynthesis, plants and bacteria, glutamate => heme (module M00121, partly present)
Step 1: L-Glutamate => L-Glutamyl-tRNA(Glu). tRNA(Glu) + L-Glutamate + ATP <=> L-Glutamyl-tRNA(Glu) + Diphosphate + AMP (R05578, EC 6.1.1.17). Catalysed by glutamyl-tRNA synthetase: PODANSg4942, PODANSg8479.
Step 2: L-Glutamyl-tRNA(Glu) => (S)-4-Amino-5-oxopentanoate. Reaction R04109. No gene is listed for this step.
Step 3: (S)-4-Amino-5-oxopentanoate => 5-Aminolevulinate. 5-Aminolevulinate <=> (S)-4-Amino-5-oxopentanoate (R02272, EC 5.4.3.8). Catalysed by glutamate-1-semialdehyde 2,1-aminomutase: PODANSg2217.
Step 4: 5-Aminolevulinate => Porphobilinogen. Reaction R00036 (PODANSg7923), as in step 2 of module M00868.
Step 5: Porphobilinogen => Hydroxymethylbilane. Reaction R00084 (PODANSg8431), as in step 3 of module M00868.
Step 6: Hydroxymethylbilane => Uroporphyrinogen III. Reaction R03165 (PODANSg9251), as in step 4 of module M00868.
Step 7: Uroporphyrinogen III => Coproporphyrinogen III. Reaction R03197 (PODANSg10028), as in step 5 of module M00868.
Step 8: Coproporphyrinogen III => Protoporphyrinogen IX. Reaction R03220 (PODANSg6354), as in step 6 of module M00868.
Step 9: Protoporphyrinogen IX => Protoporphyrin. Reaction R03222 (PODANSg5651), as in step 7 of module M00868.
Step 10: Protoporphyrin => Heme. Reaction R00310 (PODANSg7156), as in step 8 of module M00868.

Siroheme biosynthesis, glutamyl-tRNA => siroheme (module M00846, partly present)
Step 1: L-Glutamyl-tRNA(Glu) => (S)-4-Amino-5-oxopentanoate. Reaction R04109. No gene is listed for this step.
Step 2: (S)-4-Amino-5-oxopentanoate => 5-Aminolevulinate. Reaction R02272 (PODANSg2217), as in step 3 of module M00121.
Step 3: 5-Aminolevulinate => Porphobilinogen. Reaction R00036 (PODANSg7923), as in step 2 of module M00868.
Step 4: Porphobilinogen => Hydroxymethylbilane. Reaction R00084 (PODANSg8431), as in step 3 of module M00868.
Step 5: Hydroxymethylbilane => Uroporphyrinogen III. Reaction R03165 (PODANSg9251), as in step 4 of module M00868.
Step 6: Uroporphyrinogen III => Precorrin 2. 2 S-Adenosyl-L-methionine + Uroporphyrinogen III <=> 2 S-Adenosyl-L-homocysteine + Precorrin 2 (R03194, EC 2.1.1.107). Catalysed by uroporphyrin-III C-methyltransferase: PODANSg4008.
Step 7: Precorrin 2 => Sirohydrochlorin. Precorrin 2 + NAD+ <=> Sirohydrochlorin + NADH + H+ (R03947, EC 1.3.1.76). Catalysed by precorrin-2 dehydrogenase / sirohydrochlorin ferrochelatase: PODANSg303.
Step 8: Sirohydrochlorin => Siroheme. Siroheme + 2 H+ <=> Fe2+ + Sirohydrochlorin (R02864, EC 4.99.1.4). Catalysed by precorrin-2 dehydrogenase / sirohydrochlorin ferrochelatase: PODANSg303.

Heme biosynthesis, bacteria, glutamyl-tRNA => coproporphyrin III => heme (module M00926, partly present)
Step 1: L-Glutamyl-tRNA(Glu) => (S)-4-Amino-5-oxopentanoate. Reaction R04109. No gene is listed for this step.
Step 2: (S)-4-Amino-5-oxopentanoate => 5-Aminolevulinate. Reaction R02272 (PODANSg2217), as in step 3 of module M00121.
Step 3: 5-Aminolevulinate => Porphobilinogen. Reaction R00036 (PODANSg7923), as in step 2 of module M00868.
Step 4: Porphobilinogen => Hydroxymethylbilane. Reaction R00084 (PODANSg8431), as in step 3 of module M00868.
Step 5: Hydroxymethylbilane => Uroporphyrinogen III. Reaction R03165 (PODANSg9251), as in step 4 of module M00868.
Step 6: Uroporphyrinogen III => Coproporphyrinogen III. Reaction R03197 (PODANSg10028), as in step 5 of module M00868.
Step 7: Coproporphyrinogen III => Coproporphyrin III. Coproporphyrinogen III + 3 Oxygen <=> Coproporphyrin III + 3 Hydrogen peroxide (R04178, EC 1.3.3.15). Catalysed by protoporphyrinogen/coproporphyrinogen III oxidase: PODANSg5651.
Step 8: Coproporphyrin III => Fe-coproporphyrin III. Fe-coproporphyrin III + 2 H+ <=> Coproporphyrin III + Fe2+ (R11329, EC 4.99.1.9). Catalysed by protoporphyrin/coproporphyrin ferrochelatase: PODANSg7156.
Step 9: Fe-coproporphyrin III => Heme. Reaction R11522. No gene is listed for this step.

Further reactions
Uroporphyrinogen I => Coproporphyrinogen I. Uroporphyrinogen I <=> Coproporphyrinogen I + 4 CO2 (R04972, EC 4.1.1.37). Catalysed by uroporphyrinogen decarboxylase: PODANSg10028.
Fe2+ => Fe3+. Oxygen + 4 Fe2+ + 4 H+ <=> 4 Fe3+ + 2 H2O (R00078, EC 1.16.3.1). Catalysed by frataxin: PODANSg6878.
Bilirubin => Biliverdin. 2 Bilirubin + Oxygen <=> 2 Biliverdin + 2 H2O (R02394, EC 1.3.3.5). Catalysed by bilirubin oxidase: PODANS72p329, PODANSg1176.
Heme => Cytochrome c. Cytochrome c <=> Apocytochrome c + Heme (R02480, EC 4.4.1.17). Catalysed by cytochrome c heme-lyase: PODANSg1077, PODANSg0992.
Heme => Heme O. Heme + H2O + trans,trans-Farnesyl diphosphate <=> Heme O + Diphosphate (R07411, EC 2.5.1.141). Catalysed by heme o synthase: PODANSg2746.
Heme O => Heme A. Heme O + H2O + 2 Acceptor <=> Heme A + 2 Reduced acceptor (R07412, EC 1.17.99.9). Catalysed by heme a synthase: PODANSg2901.

Modules complete in this genome
Heme biosynthesis, animals and fungi, glycine => heme (M00868)
